Urate degradation in Rhizocola hellebori

Class: Purine metabolism. Proteins placed by automatic annotation (unreviewed entries).

Sub-pathway: (S)-allantoin from urate
Step 1 of 3: factor independent urate hydroxylase (EC 1.7.3.3). Genes: Rhe02_35020 (A0A8J3Q9C7)
  urate + O2 + H2O = 5-hydroxyisourate + H2O2 [RHEA:21368]
